One subsystem of AGORA2 Acinetobacter johnsonii ANC 3681, a genome-scale metabolic model of Acinetobacter johnsonii ANC 3681, version 2.01: 13 reactions and 13 genes.

- Muconolactone <-> 5-Oxo-4,5-dihydrofuran-2-acetate in the cytosol. 2-Oxo-2,5-dihydrofuran-5-acetate delta3-delat2-isomerase (EC 5.3.3.4), encoded by catC [F946_RS04830].
- 5-Oxo-4,5-dihydrofuran-2-acetate + Water -> 3-Oxoadipate + proton in the cytosol. 3-oxoadipate enol-lactone hydrolase (EC 3.1.1.24), encoded by pcaD [F946_RS04880] or pcaD [F946_RS08995].
- Protocatechuate + O2 -> 3-Carboxy-cis,cis-muconate + 2 proton in the cytosol. protocatechuate 3,4-dioxygenase (EC 1.13.11.3), encoded by pcaG [F946_RS08975] or pcaH [F946_RS08980].
- 2-Carboxy-2,5-dihydro-5-oxofuran-2-acetate <-> 3-Carboxy-cis,cis-muconate + proton in the cytosol. 2-Carboxy-2,5-dihydro-5-oxofuran-2-acetate lyase (decyclizing) (EC 5.5.1.2), encoded by pcaB [WP_004981403.1] or pcaB [F946_RS09000].
- benzoate + proton + Nicotinamide adenine dinucleotide - reduced + O2 -> cis-1,2-dihydroxycyclohexa-3,5-diene-1-carboxylate + Nicotinamide adenine dinucleotide in the cytosol. benzoate 1,2-dioxygenase (EC 1.14.12.10), encoded by benB [F946_RS04845] or benA [F946_RS04840].
- cis-1,2-dihydroxycyclohexa-3,5-diene-1-carboxylate + Nicotinamide adenine dinucleotide -> Catechol + Carbon dioxide + proton + Nicotinamide adenine dinucleotide - reduced in the cytosol. 1,2-dihydrodihydroxybenzoate dehydrogenase (EC 1.3.1.25), encoded by benD [F946_RS04855].
- Catechol + O2 -> cis,cis-Muconate + proton in the cytosol. catechol 1,2-dioxygenase (EC 1.13.11.1), encoded by (catA [WP_004979728.1] or catA [F946_RS04835]) or (catA [F946_RS04835] or catA [WP_004979728.1]).
- cis,cis-Muconate + proton <-> mucolactone in the cytosol. muconate cycloisomerase (EC 5.5.1.1), encoded by F946_RS04825.
- benzoate + proton + Nicotinamide adenine dinucleotide phosphate - reduced + O2 -> cis-1,2-dihydroxycyclohexa-3,5-diene-1-carboxylate + Nicotinamide adenine dinucleotide phosphate in the cytosol. Benzoate 1,2-dioxygenase, NADP (EC 1.14.12.10), encoded by benB [F946_RS04845] or benA [F946_RS04840].
- 2-Carboxy-2,5-dihydro-5-oxofuran-2-acetate + proton -> 5-Oxo-4,5-dihydrofuran-2-acetate + Carbon dioxide in the cytosol. 4-carboxymuconolactone decarboxylase (EC 4.1.1.44), encoded by (pcaC [F946_RS08985] or pcaC [WP_004981395.1] or F946_RS08945) or trpC [WP_004982622.1].
- 3-Chlorocatechol + O2 <-> 2-Chloro-cis,cis-muconate + 2 proton in the cytosol. catechol:oxygen 1,2-oxidoreductase, encoded by catA [F946_RS04835] or catA [WP_004979728.1].
- O2 + 3,4,6-Trichlorocatechol <-> 2 proton + 2,3,5-Trichloro-cis,cis-muconate in the cytosol. catechol:oxygen 1,2-oxidoreductase, encoded by catA [WP_004979728.1] or catA [F946_RS04835].
- 4-Chlorocatechol + O2 <-> 3-Chloro-cis,cis-muconate + 2 proton in the cytosol. catechol 1,2-dioxygenase, encoded by catA [WP_004979728.1] or catA [F946_RS04835].

Subsystem: Benzoate degradation